MapMan bin: Protein homeostasis > ubiquitin-proteasome system > ubiquitin-fold protein conjugation > ubiquitin conjugation (ubiquitylation) > ubiquitin-ligase E3 activities > RING-domain E3 ligase activities > RING-v-class E3 ligase
Species: Arabidopsis thaliana
Database: MapMan bin assignment (MapMan store resource 532)
Identifier: 19.2.2.1.4.3.4
Parent bin: Protein homeostasis > ubiquitin-proteasome system > ubiquitin-fold protein conjugation > ubiquitin conjugation (ubiquitylation) > ubiquitin-ligase E3 activities > RING-domain E3 ligase activities

Genes assigned to this bin (13):
AT1G14260, AT5G62460, AT3G47550, AT2G02960, AT3G09760, AT3G06330, AT2G01275, AT5G38070, AT5G60580, AT5G18760, AT1G02610, PIT1, AT5G03180
